# Nutrient uptake > metal homeostasis > iron > regulation

Organism: Triticum aestivum
Source: MapMan bin assignment (PLAZA 5.0)

Nutrient uptake > metal homeostasis > iron > regulation > iron-binding sensor (HRZ/BRUTUS) (6):
LOC123061834, LOC123066563, LOC123070527, LOC123078939, LOC123143920, LOC123182935

Nutrient uptake > metal homeostasis > iron > regulation > signal transduction factor (PRI1) (12):
- LOC100359390 (helix-loop-helix-like protein)
- LOC123044620 (transcription factor ILR3)
- LOC123052493 (transcription factor ILR3)
- LOC123058649 (transcription factor ILR3)
- LOC123135626 (transcription factor ILR3)
- LOC123135727 (transcription factor ILR3)
- LOC123143210 (transcription factor ILR3)
- LOC123158275 (transcription factor ILR3)
- LOC123168339 (transcription factor ILR3)
- LOC123182223 (transcription factor ILR3)
- LOC123188376 (transcription factor ILR3)
- TraesCS6A03G0101300

Nutrient uptake > metal homeostasis > iron > regulation > iron homeostasis regulator (POPEYE) (11):
- LOC123141466 (transcription factor bHLH121-like)
- TraesCS6B03G0599000
- LOC123043493 (protein IRON-RELATED TRANSCRIPTION FACTOR 3)
- TraesCS4A03G0427000
- LOC123187307 (protein IRON-RELATED TRANSCRIPTION FACTOR 3)
- LOC123127541 (transcription factor bHLH121)
- LOC123091589 (transcription factor BHLH062)
- LOC123051994 (transcription factor BHLH062)
- LOC123051360 (protein IRON-RELATED TRANSCRIPTION FACTOR 3)
- LOC123044113 (transcription factor BHLH062)
- LOC123187859 (transcription factor BHLH062)

Nutrient uptake > metal homeostasis > iron > regulation > iron uptake regulator (FIT) (3):
- LOC123041329 (transcription factor BHLH156)
- LOC123049327 (transcription factor BHLH156)
- LOC123185419 (transcription factor BHLH156)

Nutrient uptake > metal homeostasis > iron > regulation > bHLH-Ib-class iron/copper homeostasis regulator (18):
- LOC123075705 (protein IRON-RELATED TRANSCRIPTION FACTOR 2)
- LOC123063466 (protein IRON-RELATED TRANSCRIPTION FACTOR 2)
- LOC123063465 (protein IRON-RELATED TRANSCRIPTION FACTOR 2)
- LOC123067953 (protein IRON-RELATED TRANSCRIPTION FACTOR 2-like)
- LOC123072532 (protein IRON-RELATED TRANSCRIPTION FACTOR 2)
- LOC123075701 (protein IRON-RELATED TRANSCRIPTION FACTOR 2-like)
- LOC123059397 (protein IRON-RELATED TRANSCRIPTION FACTOR 2)
- LOC123059396 (protein IRON-RELATED TRANSCRIPTION FACTOR 2-like)
- TraesCS7A03G1020000
- LOC123066693 (protein IRON-RELATED TRANSCRIPTION FACTOR 2-like)
- LOC123186359 (protein IRON-RELATED TRANSCRIPTION FACTOR 2)
- LOC123042435 (protein IRON-RELATED TRANSCRIPTION FACTOR 2-like)
- LOC123042436 (protein IRON-RELATED TRANSCRIPTION FACTOR 2-like)
- LOC123066692 (protein IRON-RELATED TRANSCRIPTION FACTOR 2)
- TraesCS7B03G0860700
- LOC123075704 (protein IRON-RELATED TRANSCRIPTION FACTOR 2-like)
- TraesCS2D03G1154400
- LOC123075703 (protein IRON-RELATED TRANSCRIPTION FACTOR 2)

Nutrient uptake > metal homeostasis > iron > regulation > bHLH-IVa-class iron homeostasis regulator (46):
TraesCS3A03G0039500, LOC123082454, LOC123082748, LOC123099361, LOC123090260, LOC123090934, LOC123099359, TraesCS4D03G0029900, LOC123089885, TraesCS5B03G1261100, TraesCS4A03G0117300, TraesCS3A03G0039600, LOC123094228, LOC123114191, LOC123094226, LOC123087026, TraesCS4D03G0767100, TraesCS3D03G0028000, TraesCS4B03G0640400, LOC123094224, TraesCS5B03G1261000, LOC123099362, LOC123115276, LOC123090632, TraesCS4D03G0720600,
LOC123095965, TraesCS5A03G1293500, LOC123123678, LOC123090258, LOC123102008, TraesCS4D03G0720400, LOC123147270, TraesCS4B03G0804900, LOC123162060, TraesCS4A03G1013600, LOC123110121, TraesCS3B03G0068400, TraesCS4A03G1013500, LOC123117632, LOC123082455, TraesCS4B03G0900100, TraesCS5A03G1185100, TraesCS4B03G0869800, LOC123119129, LOC123100114, TraesCS4B03G0996700

Identifier: 25.4.2.1
Parent bin: Nutrient uptake > metal homeostasis > iron
Child terms with annotated genes: Nutrient uptake > metal homeostasis > iron > regulation > iron-binding sensor (HRZ/BRUTUS) (6); Nutrient uptake > metal homeostasis > iron > regulation > signal transduction factor (PRI1) (12); Nutrient uptake > metal homeostasis > iron > regulation > iron homeostasis regulator (POPEYE) (11); Nutrient uptake > metal homeostasis > iron > regulation > iron uptake regulator (FIT) (3); Nutrient uptake > metal homeostasis > iron > regulation > bHLH-Ib-class iron/copper homeostasis regulator (18); Nutrient uptake > metal homeostasis > iron > regulation > bHLH-IVa-class iron homeostasis regulator (46)
